Cobalamine/B12 biosynthesis in Akkermansia muciniphila ATCC BAA-835

Genome GCF_000020225.1 (Verrucomicrobiota); 8 of 24 orthologous groups present.

- CysG, Uroporphyrinogen-III C-methyltransferase (COG0007; EC 2.1.1.107): AMUC_RS04850 (WP_232051378.1, 523 aa)
- PduO, Cob(II)alamin adenosyltransferase (COG2096; EC 2.5.1.17): AMUC_RS04930 (WP_012419960.1, 185 aa)
- CobQ, Cobyric acid synthase (COG1492; EC 6.3.5.10): AMUC_RS08985 (WP_012420716.1, 858 aa)
- CbiB, Cobalamin biosynthesis protein CobD/CbiB (COG1270; EC 6.3.1.10): AMUC_RS08980 (WP_012420715.1, 330 aa)
- CobU, Adenosyl cobinamide kinase/adenosyl cobinamide phosphate guanylyltransferase (COG2087; EC 2.7.7.62;EC 2.7.1.156): AMUC_RS08960 (WP_042448227.1, 196 aa)
- CobS, Cobalamin synthase CobS (adenosylcobinamide-GDP ribazoletransferase) (COG0368; EC 2.7.8.26): AMUC_RS08970 (WP_012420713.1, 246 aa)
- SirB, Sirohydrochlorin ferrochelatase (COG2138; EC 4.99.1.3): AMUC_RS03675 (WP_012419727.1, 239 aa)
- CobT, NaMN:DMB phosphoribosyltransferase (COG2038; EC 2.4.2.21): AMUC_RS08975 (WP_012420714.1, 346 aa)
Not found in this genome: CobF (COG2243), CobJ (COG1010), CobM (COG2875), CobK (COG2099), CobL (COG2241), CobL (COG2242), CobH (COG2082), CobB (COG1797), CobN (COG1429), CobT2 (COG4547), BtuR (COG2109), CobY (COG2266), CbiK (COG4822), CbiG (COG2073), CbiD (COG1903), CbiZ (COG1865)
